Organism: Oryctolagus cuniculus. Proteins placed by automatic annotation (unreviewed entries).

Sub-pathway: serotonin from L-tryptophan
Step 1 of 2: tryptophan 5-monooxygenase (EC 1.14.16.4). Genes: TPH2 (G1T9Y1)
  (6R)-L-erythro-5,6,7,8-tetrahydrobiopterin + L-tryptophan + O2 = 5-hydroxy-L-tryptophan + (4aS,6R)-4a-hydroxy-L-erythro-5,6,7,8-tetrahydrobiopterin [RHEA:16709]

Pathway: serotonin biosynthesis (aromatic compound metabolism) in Oryctolagus cuniculus.
